Organism: Daucus carota
Source: MapMan bin assignment (PLAZA 5.0)

Genes assigned to this bin (1):
- DCAR_005384

MapMan bin: Protein homeostasis > autophagy > nucleation complexes > regulatory component VPS30/ATG6
Identifier: 19.3.2.2
Parent bin: Protein homeostasis > autophagy > nucleation complexes
